L-lysine biosynthesis via DAP pathway in Leptotrichia trevisanii

Class: Amino-acid biosynthesis. Proteins placed by automatic annotation (unreviewed entries).

Sub-pathway: (S)-tetrahydrodipicolinate from L-aspartate
Step 1 of 4: aspartate kinase (EC 2.7.2.4). Genes: JMUB3870_0976 (A0A510JZN2), JMUB3870_1605 (A0A510K1L1)
  L-aspartate + ATP = 4-phospho-L-aspartate + ADP [RHEA:23776]
Step 2 of 4: aspartate-semialdehyde dehydrogenase (EC 1.2.1.11). Genes: asd (JMUB3870_1769, A0A510K1V4)
  L-aspartate 4-semialdehyde + phosphate + NADP(+) = 4-phospho-L-aspartate + NADPH + H(+) [RHEA:24284]
Step 3 of 4: 4-hydroxy-tetrahydrodipicolinate synthase (EC 4.3.3.7). Genes: dapA (JMUB3870_0973, A0A510K2U2)
  L-aspartate 4-semialdehyde + pyruvate = (2S,4S)-4-hydroxy-2,3,4,5-tetrahydrodipicolinate + H2O + H(+) [RHEA:34171]
Step 4 of 4: 4-hydroxy-tetrahydrodipicolinate reductase (EC 1.17.1.8). Genes: dapB (JMUB3870_1807, A0A510K3B6)
  (S)-2,3,4,5-tetrahydrodipicolinate + NAD(+) + H2O = (2S,4S)-4-hydroxy-2,3,4,5-tetrahydrodipicolinate + NADH + H(+) [RHEA:35323]
  (S)-2,3,4,5-tetrahydrodipicolinate + NADP(+) + H2O = (2S,4S)-4-hydroxy-2,3,4,5-tetrahydrodipicolinate + NADPH + H(+) [RHEA:35331]

Sub-pathway: DL-2,6-diaminopimelate from LL-2,6-diaminopimelate
Step 1 of 1: diaminopimelate epimerase (EC 5.1.1.7). Genes: dapF (JMUB3870_0974, A0A510KZD0)
  (2S,6S)-2,6-diaminopimelate = meso-2,6-diaminopimelate [RHEA:15393]

Sub-pathway: L-lysine from DL-2,6-diaminopimelate
Step 1 of 1: diaminopimelate decarboxylase (EC 4.1.1.20). Genes: lysA (JMUB3870_0977, A0A510JZN9)
  meso-2,6-diaminopimelate + H(+) = L-lysine + CO2 [RHEA:15101]
